Pathway: Pentose phosphate pathway - Methanosarcina sp. WH1
KEGG pathway mef00030
Organism: Methanosarcina sp. WH1 (Prokaryotes > Archaea > Methanobacteriota > Methanosarcina)
Derived from the reference map by orthology, which does not show that the pathway is active here.
Class: Metabolism > Carbohydrate metabolism

The pentose phosphate pathway is a process of glucose turnover that produces NADPH as reducing equivalents and pentoses as essential parts of nucleotides. There are two different phases in the pathway. One is irreversible oxidative phase in which glucose-6P is converted to ribulose-5P by oxidative decarboxylation, and NADPH is generated. The other is reversible non-oxidative phase in which phosphorylated sugars are interconverted to generate xylulose-5P, ribulose-5P, and ribose-5P. Phosphoribosyl pyrophosphate (PRPP) formed from ribose-5P is an activated compound used in the biosynthesis of histidine and purine/pyrimidine nucleotides. This pathway map also shows the Entner-Doudoroff pathway where 6-P-gluconate is dehydrated and then cleaved into pyruvate and glyceraldehyde-3P.

[Pentose phosphate pathway, archaea, fructose-6P => ribose-5P (module M00580, complete in this genome)]
(1) D-Fructose 6-phosphate <=> D-arabino-Hex-3-ulose 6-phosphate. D-arabino-Hex-3-ulose 6-phosphate <=> D-Fructose 6-phosphate (R05339, EC 5.3.1.27). Catalysed by 6-phospho-3-hexuloisomerase: MSWH1_2160; 3-hexulose-6-phosphate synthase / 6-phospho-3-hexuloisomerase: MSWH1_3047.
(2) D-arabino-Hex-3-ulose 6-phosphate <=> D-Ribulose 5-phosphate. D-Ribulose 5-phosphate + Formaldehyde <=> D-arabino-Hex-3-ulose 6-phosphate (R05338, EC 4.1.2.43). Catalysed by bifunctional enzyme Fae/Hps: MSWH1_0036; 3-hexulose-6-phosphate synthase / 6-phospho-3-hexuloisomerase: MSWH1_3047.
(3) D-Ribulose 5-phosphate <=> D-Ribose 5-phosphate. D-Ribose 5-phosphate <=> D-Ribulose 5-phosphate (R01056, EC 5.3.1.6). Catalysed by ribose 5-phosphate isomerase A: MSWH1_2012.

[Further reactions]
D-Fructose 6-phosphate <=> alpha-D-Glucose 6-phosphate. alpha-D-Glucose 6-phosphate <=> D-Fructose 6-phosphate (R13199, EC 5.3.1.9). Catalysed by glucose-6-phosphate isomerase, archaeal: MSWH1_2586.
alpha-D-Glucose 6-phosphate <=> beta-D-Glucose 6-phosphate (R02739, EC 5.3.1.9). Catalysed by glucose-6-phosphate isomerase, archaeal: MSWH1_2586.
D-Fructose 1,6-bisphosphate <=> D-Glyceraldehyde 3-phosphate. D-Fructose 1,6-bisphosphate <=> Glycerone phosphate + D-Glyceraldehyde 3-phosphate (R01068, EC 4.1.2.13). Catalysed by fructose-bisphosphate aldolase / 6-deoxy-5-ketofructose 1-phosphate synthase: MSWH1_0770; fructose-bisphosphate aldolase / 2-amino-3,7-dideoxy-D-threo-hept-6-ulosonate synthase: MSWH1_0053, MSWH1_0299.
D-Ribose 5-phosphate <=> 5-Phospho-alpha-D-ribose 1-diphosphate. ATP + D-Ribose 5-phosphate <=> AMP + 5-Phospho-alpha-D-ribose 1-diphosphate (R01049, EC 2.7.6.1). Catalysed by ribose-phosphate pyrophosphokinase: MSWH1_2220.
D-Glyceraldehyde => D-Glycerate. D-Glyceraldehyde + H2O + Oxidized ferredoxin <=> D-Glycerate + H+ + Reduced ferredoxin (R08571, EC 1.2.7.5). Catalysed by aldehyde:ferredoxin oxidoreductase: MSWH1_0403, MSWH1_1140, MSWH1_1973.
D-Fructose 1,6-bisphosphate => D-Fructose 6-phosphate. D-Fructose 1,6-bisphosphate + H2O <=> D-Fructose 6-phosphate + Orthophosphate (R00762, EC 3.1.3.11). Catalysed by fructose-1,6-bisphosphatase II: MSWH1_2232.
D-Fructose 6-phosphate => D-Fructose 1,6-bisphosphate. ADP + D-Fructose 6-phosphate <=> AMP + D-Fructose 1,6-bisphosphate (R05805, EC 2.7.1.146). Catalysed by ADP-dependent phosphofructokinase/glucokinase: MSWH1_2360, MSWH1_2361.
alpha-D-Glucose 6-phosphate <=> beta-D-Fructose 6-phosphate (R02740, EC 5.3.1.9). Catalysed by glucose-6-phosphate isomerase, archaeal: MSWH1_2586.
alpha-D-Ribose 1-phosphate <=> D-Ribose 5-phosphate (R01057, EC 5.4.2.2). Catalysed by phosphomannomutase / phosphoglucomutase: MSWH1_0168.
D-Ribose 1,5-bisphosphate <=> D-Ribulose 1,5-bisphosphate (R10555, EC 5.3.1.29). Catalysed by ribose 1,5-bisphosphate isomerase: MSWH1_0276.

[Compounds on the reference map, across all species]
Pyruvate; D-Glucose; D-Fructose 6-phosphate; D-Ribose 5-phosphate; D-Glyceraldehyde 3-phosphate; 5-Phospho-alpha-D-ribose 1-diphosphate; D-Ribose; 3-Phospho-D-glycerate; D-Glucono-1,5-lactone; D-Ribulose 5-phosphate; 2-Dehydro-3-deoxy-D-gluconate; beta-D-Glucose; D-Xylulose 5-phosphate; D-Gluconic acid; D-Glycerate; D-Erythrose 4-phosphate; 6-Phospho-D-gluconate; D-Fructose 1,6-bisphosphate; D-Glyceraldehyde; alpha-D-Ribose 1-phosphate; 2-Phospho-D-glycerate; alpha-D-Glucose 6-phosphate; 2-Deoxy-D-ribose 1-phosphate; 2-Deoxy-D-ribose 5-phosphate; D-Ribose 1,5-bisphosphate; beta-D-Glucose 6-phosphate; D-Ribulose 1,5-bisphosphate; 6-Phospho-2-dehydro-D-gluconate; D-Glucono-1,5-lactone 6-phosphate; Deoxyribose; Sedoheptulose; 2-Amino-2-deoxy-D-gluconate; 2-Dehydro-3-deoxy-6-phospho-D-gluconate; Sedoheptulose 7-phosphate; D-arabino-Hex-3-ulose 6-phosphate; 2-Keto-D-gluconic acid; D-Glucosaminate-6-phosphate

[Modules complete in this genome]
PRPP biosynthesis, ribose-5P => PRPP (M00005)
Pentose phosphate pathway, archaea, fructose-6P => ribose-5P (M00580)
Pentose bisphosphate pathway (nucleoside degradation), archaea, nucleoside/NMP => 3-PGA/glycerone phosphate (M00968)

[Related pathways]
Glycolysis / Gluconeogenesis; Pentose and glucuronate interconversions; Galactose metabolism; Purine metabolism; Pyrimidine metabolism; Histidine metabolism; Glyoxylate and dicarboxylate metabolism; Vitamin B6 metabolism
